Tyrosine metabolism - Ruficoccus sp. ZRK36
KEGG pathway rufi00350
Organism: Ruficoccus sp. ZRK36 (Prokaryotes > Bacteria > Verrucomicrobiota > Ruficoccus)
Projected from a reference pathway through KEGG orthologs, so not all of it need apply to this organism.
Only part of this genome's gene assignments is listed here.
Class: Metabolism > Amino acid metabolism

Reactions:
L-Tyrosine <=> 3-(4-Hydroxyphenyl)pyruvate. L-Tyrosine + 2-Oxoglutarate <=> 3-(4-Hydroxyphenyl)pyruvate + L-Glutamate (R00734, EC 2.6.1.1, 2.6.1.9). Catalysed by aspartate aminotransferase: K0V07_11135; histidinol-phosphate aminotransferase: hisC (K0V07_04935), hisC (K0V07_16235).
3-(4-Hydroxyphenyl)pyruvate <=> 2-Hydroxy-3-(4-hydroxyphenyl)propenoate (R03342, EC 5.3.2.1). Catalysed by phenylpyruvate tautomerase: K0V07_15645.
Succinate semialdehyde => Succinate. Succinate semialdehyde + NAD+ + H2O <=> Succinate + NADH + H+ (R00713, EC 1.2.1.16). Catalysed by succinate-semialdehyde dehydrogenase / glutarate-semialdehyde dehydrogenase: K0V07_06675.
Succinate semialdehyde => Succinate. Succinate semialdehyde + NADP+ + H2O <=> Succinate + NADPH + H+ (R00714, EC 1.2.1.16, 1.2.1.79). Catalysed by succinate-semialdehyde dehydrogenase / glutarate-semialdehyde dehydrogenase: K0V07_06675.
